One subsystem of EMBL GEMs Caldicellulosiruptor bescii DSM 6725, a genome-scale metabolic model of Caldicellulosiruptor bescii DSM 6725: 104 reactions and 72 genes.
The model file names no subsystems; reactions are grouped by the subsystem or pathway that their identifiers have in BiGG, VMH, KEGG or MetaCyc, so a group may be only a fragment of its pathway.

1. 4-amino-4-deoxychorismate synthase, EC 2.6.1.85
   Chorismate + L-Glutamine => 4-amino-4-deoxychorismate + L-Glutamate  (cytosol)
   Genes: (ATHE_RS08495 [WP_015908120_1] and ATHE_RS11165 [WP_015908553_1]) or (pabB [WP_015908552_1] and ATHE_RS11165 [WP_015908553_1])

2. 4-aminobenzoate synthase, EC 4.1.3.38
   4-amino-4-deoxychorismate => 4-Aminobenzoate + H+ + Pyruvate  (cytosol)
   Genes: mltG [WP_015907287_1] or ATHE_RS11155 [WP_015908551_1]

3. 1-deoxy-D-xylulose 5-phosphate synthase, EC 2.2.1.7
   Glyceraldehyde 3-phosphate + H+ + Pyruvate => CO2 + 1-deoxy-D-xylulose 5-phosphate  (cytosol)
   Genes: dxs [WP_015907770_1]

4. 1-deoxy-D-xylulose reductoisomerase, EC 1.1.1.267
   1-deoxy-D-xylulose 5-phosphate + H+ + NADPH => 2-C-methyl-D-erythritol 4-phosphate + NADP+  (cytosol)
   Genes: ATHE_RS09100 [WP_015908201_1]

5. 2-C-methyl-D-erythritol 4-phosphate cytidylyltransferase, EC 2.7.7.60
   2-C-methyl-D-erythritol 4-phosphate + CTP + H+ => 4-(cytidine 5'-diphospho)-2-C-methyl-D-erythritol + Diphosphate  (cytosol)
   Genes: ispD [WP_015907972_1]

6. 4-(cytidine 5'-diphospho)-2-C-methyl-D-erythritol kinase, EC 2.7.1.148
   4-(cytidine 5'-diphospho)-2-C-methyl-D-erythritol + ATP => 2-phospho-4-(cytidine 5'-diphospho)-2-C-methyl-D-erythritol + ADP + H+  (cytosol)
   Genes: ispE [WP_015907983_1]

7. 2-C-methyl-D-erythritol 2,4-cyclodiphosphate synthase, EC 4.6.1.12
   2-phospho-4-(cytidine 5'-diphospho)-2-C-methyl-D-erythritol => 2-C-methyl-D-erythritol 2,4-cyclodiphosphate + CMP  (cytosol)
   Genes: ispF [WP_015907637_1]

8. 2C-methyl-D-erythritol 2,4 cyclodiphosphate dehydratase
   2-C-methyl-D-erythritol 2,4-cyclodiphosphate + NADH => 1-hydroxy-2-methyl-2-(E)-butenyl 4-diphosphate + H2O + NAD+  (cytosol)
   Genes: ispG [WP_015908199_1]

9. 1-hydroxy-2-methyl-2-(E)-butenyl 4-diphosphate reductase (dmpp), EC 1.17.1.2
   H+ + 1-hydroxy-2-methyl-2-(E)-butenyl 4-diphosphate + NADH => Dimethylallyl diphosphate + H2O + NAD+  (cytosol)
   Genes: ispH [WP_015907799_1]

10. Dimethylallyltranstransferase, EC 2.5.1.1
   Dimethylallyl diphosphate + Isopentenyl diphosphate => Geranyl diphosphate + Diphosphate  (cytosol)
   Genes: ATHE_RS05025 [WP_015907519_1]

11. Geranyltranstransferase, EC 2.5.1.10
   Geranyl diphosphate + Isopentenyl diphosphate => Farnesyl diphosphate + Diphosphate  (cytosol)
   Genes: ATHE_RS05025 [WP_015907519_1]

12. Octaprenyl pyrophosphate synthase, EC 2.5.1.90
   Farnesyl diphosphate + 5 Isopentenyl diphosphate => All-trans-Octaprenyl diphosphate + 5 Diphosphate  (cytosol)

13. 1,4-dihydroxy-2-naphthoate octaprenyltransferase
   1,4-Dihydroxy-2-naphthoate + All-trans-Octaprenyl diphosphate => 2-Demethylmenaquinone 8 + CO2 + H+ + Diphosphate  (cytosol)

14. S-adenosylmethione:2-demethylmenaquinone methyltransferase
   2-Demethylmenaquinone 8 + S-Adenosyl-L-methionine => S-Adenosyl-L-homocysteine + H+ + Menaquinone 8  (cytosol)

15. L-aspartate oxidase
   L-Aspartate + Menaquinone 8 => H+ + Iminoaspartate + Menaquinol 8  (cytosol)
   Genes: nadB [WP_015907705_1]

16. Quinolinate synthase, EC 2.5.1.72
   Dihydroxyacetone phosphate + Iminoaspartate => 2 H2O + Phosphate + Quinolinate  (cytosol)
   Genes: nadA [WP_015907704_1]

17. Nicotinate-nucleotide diphosphorylase (carboxylating), EC 2.4.2.19
   2 H+ + 5-Phospho-alpha-D-ribose 1-diphosphate + Quinolinate => CO2 + Nicotinate D-ribonucleotide + Diphosphate  (cytosol)
   Genes: nadC [WP_015907706_1]

18. Hydroxybenzoate octaprenyltransferase, EC 2.5.1.39
   4-Hydroxybenzoate + All-trans-Octaprenyl diphosphate => 3-Octaprenyl-4-hydroxybenzoate + Diphosphate  (cytosol)

19. Octaprenyl-hydroxybenzoate decarboxylase, EC 4.1.1.98
   3-Octaprenyl-4-hydroxybenzoate + H+ => 2-Octaprenylphenol + CO2  (cytosol)

20. 2-Octaprenylphenol hydroxylase
   2-Octaprenylphenol + 0.5 O2 => 2-Octaprenyl-6-hydroxyphenol  (cytosol)
   Genes: ATHE_RS08100 [WP_015908050_1]

21. Undecaprenyl diphosphate synthase, EC 2.5.1, 2.5.1.31, 2.5.1.
   Farnesyl diphosphate + 8 Isopentenyl diphosphate => 8 Diphosphate + Undecaprenyl diphosphate  (cytosol)
   Genes: ATHE_RS09110 [WP_015908203_1]

22. 1-hydroxy-2-methyl-2-(E)-butenyl 4-diphosphate reductase (ipdp), EC 1.17.1.2
   H+ + 1-hydroxy-2-methyl-2-(E)-butenyl 4-diphosphate + NADH => H2O + Isopentenyl diphosphate + NAD+  (cytosol)
   Genes: ispH [WP_015907799_1]

23. Pyridoxine 5'-phosphate synthase
   1-deoxy-D-xylulose 5-phosphate + NAD+ + O-Phospho-4-hydroxy-L-threonine => CO2 + H+ + 2 H2O + NADH + Pyridoxine 5'-phosphate + Phosphate  (cytosol)

24. Pyridoxine 5'-phosphate oxidase, EC 1.4.3.5
   O2 + Pyridoxine 5'-phosphate => Hydrogen peroxide + Pyridoxal 5'-phosphate  (cytosol)
   Genes: ATHE_RS09560 [WP_015908287_1]

25. Alanine transaminase
   L-Alanine + Pyridoxal 5'-phosphate => Pyridoxamine 5'-phosphate + Pyruvate  (cytosol)

26. Hypothetical enyme, EC 3.1.3.74
   H2O + Pyridoxamine 5'-phosphate => Phosphate + Pyridoxamine  (cytosol)
   Genes: ATHE_RS01545 [WP_015906922_1]

27. Pyridoxamine kinase, EC 2.7.1.35
   ATP + Pyridoxamine => ADP + H+ + Pyridoxamine 5'-phosphate  (cytosol)

28. Pyridoxamine 5'-phosphate oxidase, EC 1.4.3.5
   H2O + O2 + Pyridoxamine 5'-phosphate => Hydrogen peroxide + Ammonium + Pyridoxal 5'-phosphate  (cytosol)
   Genes: ATHE_RS09560 [WP_015908287_1]

29. Pyridoxine 5-phosphate phosphatase, EC 3.1.3.74
   H2O + Pyridoxine 5'-phosphate => Phosphate + Pyridoxine  (cytosol)
   Genes: ATHE_RS01545 [WP_015906922_1] or ATHE_RS10730 [WP_015908480_1]

30. Pyridoxine kinase, EC 2.7.1.35
   ATP + Pyridoxine => ADP + H+ + Pyridoxine 5'-phosphate  (cytosol)

31. Thiazole phosphate synthesis
   ATP + L-Cysteine + 1-deoxy-D-xylulose 5-phosphate + L-Tyrosine => 4-Methyl-5-(2-phosphoethyl)-thiazole + L-Alanine + AMP + CO2 + H+ + H2O + Diphosphate + 4-Hydroxy-benzyl alcohol  (cytosol)
   Genes: hydG [WP_015906797_1] or ATHE_RS01790 [WP_015906970_1] or (ATHE_RS07300 [WP_015907923_1] and thiI [WP_015907991_1])

32. Thiamine-phosphate diphosphorylase, EC 2.5.1.3
   2-Methyl-4-amino-5-hydroxymethylpyrimidine diphosphate + 4-Methyl-5-(2-phosphoethyl)-thiazole + H+ => Diphosphate + Thiamin monophosphate  (cytosol)
   Genes: WP_015906973.1

33. Thiamine-phosphate kinase, EC 2.7.4.16
   ATP + Thiamin monophosphate => ADP + Thiamine diphosphate  (cytosol)
   Genes: ATHE_RS07265 [WP_015907916_1]

34. Dihydrofolate synthase, EC 6.3.2.17
   ATP + Dihydropteroate + L-Glutamate => ADP + 7,8-Dihydrofolate + H+ + Phosphate  (cytosol)
   Genes: WP_049760254.1

35. Dihydrofolate reductase, EC 1.5.1.3
   7,8-Dihydrofolate + H+ + NADPH <=> NADP+ + 5,6,7,8-Tetrahydrofolate  (cytosol)

36. Glutamyl-tRNA synthetase, EC 6.1.1.24
   ATP + L-Glutamate + TRNA (Glu) => AMP + L-Glutamyl-tRNA(Glu) + Diphosphate  (cytosol)
   Genes: gltX [WP_015907468_1] or WP_015907479.1 or gltX [WP_015908587_1]

37. Glutamyl-tRNA reductase, EC 1.2.1.70
   L-Glutamyl-tRNA(Glu) + H+ + NADPH => L-Glutamate 1-semialdehyde + NADP+ + TRNA (Glu)  (cytosol)
   Genes: hemA [WP_015907689_1]

38. Glutamate-1-semialdehyde aminotransferase, EC 5.4.3.8
   L-Glutamate 1-semialdehyde <=> 5-Amino-4-oxopentanoate  (cytosol)
   Genes: hemL [WP_015907695_1]

39. Porphobilinogen synthase, EC 4.2.1.24
   2 5-Amino-4-oxopentanoate => H+ + 2 H2O + Porphobilinogen  (cytosol)
   Genes: hemB [WP_015907694_1]

40. Hydroxymethylbilane synthase, EC 4.3.1.8
   H2O + 4 Porphobilinogen => Hydroxymethylbilane + 4 Ammonium  (cytosol)
   Genes: hemC [WP_015907692_1]

41. Uroporphyrinogen-III synthase, EC 4.2.1.75
   Hydroxymethylbilane => H2O + Uroporphyrinogen III  (cytosol)
   Genes: cobA [WP_015907693_1]

42. Uroporphyrinogen methyltransferase, EC 2.1.1.107
   2 S-Adenosyl-L-methionine + Uroporphyrinogen III => 2 S-Adenosyl-L-homocysteine + Dihydrosirohydrochlorin + H+  (cytosol)
   Genes: cobA [WP_015907693_1]

43. Sirohydrochlorin dehydrogenase (NAD), EC 1.3.1.76
   Dihydrosirohydrochlorin + NAD+ => H+ + NADH + Sirohydrochlorin  (cytosol)
   Genes: ATHE_RS05980 [WP_015907690_1]

44. Sirohydrochlorin ferrochelatase, EC 4.99.1.4
   Fe2+ + Sirohydrochlorin => 3 H+ + Siroheme  (cytosol)
   Genes: ATHE_RS05980 [WP_015907690_1]

45. O-Phospho-4-hydroxy-L-threonine:2-oxoglutarate aminotransferase, EC 2.6.1.52
   L-Glutamate + 2-Oxo-3-hydroxy-4-phosphobutanoate <=> 2-Oxoglutarate + O-Phospho-4-hydroxy-L-threonine  (cytosol)

46. 4-Hydroxy-L-threonine synthase, EC 4.2.3.1
   H2O + O-Phospho-4-hydroxy-L-threonine => 4-Hydroxy-L-threonine + Phosphate  (cytosol)
   Genes: thrC [WP_015907227_1]

47. 4-Hydroxy-L-threonine kinase, EC 2.7.1
   4-Hydroxy-L-threonine + ATP => ADP + H+ + O-Phospho-4-hydroxy-L-threonine  (cytosol)

48. 4-amino-2-methyl-5-phosphomethylpyrimidine synthetase
   5-amino-1-(5-phospho-D-ribosyl)imidazole + H2O + NAD+ => 4-Amino-2-methyl-5-phosphomethylpyrimidine + 2 Formate + 3 H+ + NADH  (cytosol)
   Genes: thiC [WP_015906974_1]

49. Phosphomethylpyrimidine kinase, EC 2.7.4.7
   4-Amino-2-methyl-5-phosphomethylpyrimidine + ATP => 2-Methyl-4-amino-5-hydroxymethylpyrimidine diphosphate + ADP  (cytosol)
   Genes: thiD [WP_015906980_1]

50. 2-Methyl-4-amino-5-hydroxymethylpyrimidine diphosphatase
   2-Methyl-4-amino-5-hydroxymethylpyrimidine diphosphate + H2O => 4-Amino-2-methyl-5-phosphomethylpyrimidine + H+ + Phosphate  (cytosol)
   Genes: ATHE_RS10665 [WP_015908468_1]

51. 5-amino-6-(5-phosphoribosylamino)uracil reductase, EC 1.1.1.193
   5-Amino-6-(5'-phosphoribosylamino)uracil + H+ + NADPH => 5-Amino-6-(5'-phosphoribitylamino)uracil + NADP+  (cytosol)
   Genes: ribD [WP_015907144_1]

52. Pyrimidine phosphatase, EC 3.1.3.-
   5-Amino-6-(5'-phosphoribitylamino)uracil + H2O => 4-(1-D-Ribitylamino)-5-aminouracil + Phosphate  (cytosol)

53. Riboflavin synthase, EC 2.5.1.78
   4-(1-D-Ribitylamino)-5-aminouracil + 3,4-dihydroxy-2-butanone 4-phosphate => 6,7-Dimethyl-8-(1-D-ribityl)lumazine + 2 H2O + Phosphate  (cytosol)
   Genes: ribH [WP_015907141_1] or (ribH [WP_015907141_1] and ATHE_RS02790 [WP_015907143_1])

54. Riboflavin synthase, EC 2.5.1.9
   2 6,7-Dimethyl-8-(1-D-ribityl)lumazine => 4-(1-D-Ribitylamino)-5-aminouracil + Riboflavin  (cytosol)
   Genes: ribH [WP_015907141_1] or (ribH [WP_015907141_1] and ATHE_RS02790 [WP_015907143_1])

55. Riboflavin kinase, EC 2.7.1.26
   ATP + Riboflavin => ADP + FMN + H+  (cytosol)
   Genes: ATHE_RS05280 [WP_015907568_1]

56. FMN adenylyltransferase, EC 2.7.7.2
   ATP + FMN + H+ => FAD + Diphosphate  (cytosol)
   Genes: ATHE_RS05280 [WP_015907568_1]

57. Aspartate 1-decarboxylase, EC 4.1.1.15
   L-Aspartate + H+ => Beta-Alanine + CO2  (cytosol)
   Genes: panD [WP_015908351_1]

58. Pantothenate synthase, EC 6.3.2.1
   Beta-Alanine + ATP + (R)-Pantoate => AMP + H+ + (R)-Pantothenate + Diphosphate  (cytosol)
   Genes: panC [WP_015908352_1]

59. Pantothenate kinase, EC 2.7.1.33
   ATP + (R)-Pantothenate => D-4'-Phosphopantothenate + ADP + H+  (cytosol)
   Genes: ATHE_RS02695 [WP_015907127_1]

60. Phosphopantothenate-cysteine ligase, EC 6.3.2.5
   D-4'-Phosphopantothenate + CTP + L-Cysteine => N-((R)-4-Phosphopantothenoyl)-L-cysteine + CMP + H+ + Diphosphate  (cytosol)
   Genes: coaBC [WP_015907550_1]

61. Phosphopantothenoylcysteine decarboxylase, EC 4.1.1.36
   N-((R)-4-Phosphopantothenoyl)-L-cysteine + H+ => CO2 + Pantetheine 4'-phosphate  (cytosol)
   Genes: coaBC [WP_015907550_1]

62. Pantetheine-phosphate adenylyltransferase, EC 2.7.7.3
   ATP + H+ + Pantetheine 4'-phosphate => Dephospho-CoA + Diphosphate  (cytosol)
   Genes: coaD [WP_015907719_1]

63. Dephospho-CoA kinase, EC 2.7.1.24
   ATP + Dephospho-CoA => ADP + CoA + H+  (cytosol)
   Genes: coaE [WP_015907901_1]

64. L-aspartate oxidase
   L-Aspartate + Ubiquinone-8 => H+ + Iminoaspartate + Ubiquinol-8  (cytosol)
   Genes: nadB [WP_015907705_1]

65. L-aspartate oxidase, EC 1.5.99
   L-Aspartate + Fumarate => H+ + Iminoaspartate + Succinate  (cytosol)
   Genes: nadB [WP_015907705_1]

66. L-aspartate oxidase, EC 1.4.3.16
   L-Aspartate + O2 => H+ + Hydrogen peroxide + Iminoaspartate  (cytosol)
   Genes: nadB [WP_015907705_1]

67. Biotin synthase, EC 2.8.1.6
   Dethiobiotin + 2 Sulfur <=> Biotin + Hydrogen sulfide  (cytosol)
   Genes: hydE [WP_015908957_1]

68. Biotin synthase, EC 2.8.1.6
   S-Adenosyl-L-methionine + Dethiobiotin + Sulfur => Biotin + 5'-Deoxyadenosine + H+ + L-Methionine  (cytosol)
   Genes: bioB [WP_015908859_1]

69. 5'-deoxyadenosine nuclosidase
   5'-Deoxyadenosine + H2O => 5'-deoxyribose + Adenine  (cytosol)

70. Cyclic pyranopterin monophosphate synthase, EC 4.1.99.18
   GTP + H2O => Cyclic pyranopterin monophosphate + Diphosphate  (cytosol)
   Genes: ATHE_RS04155 [WP_015907373_1] and WP_041727351.1

71. Molybdopterin synthase
   Cyclic pyranopterin monophosphate + Cu2+ + 2 MoaD Protein with thiocarboxylate => 5 H+ + 2 MoaD Protein with carboxylate + Molybdopterin  (cytosol)

72. Molybdopterin synthase sulfurylase
   ATP + H+ + MoaD Protein with carboxylate => MoaD Protein with bound AMP + Diphosphate  (cytosol)
   Genes: thiF [WP_015906972_1] or ATHE_RS04120 [WP_015907366_1]

73. MoaD sulfuration (nadh, assumed)
   IscS with bound sulfur + MoaD Protein with bound AMP + NADH => AMP + IscS sulfur acceptor protein + MoaD Protein with thiocarboxylate + NAD+  (cytosol)

74. ISC Cysteine desulfuration
   L-Cysteine + IscS sulfur acceptor protein => L-Alanine + IscS with bound sulfur  (cytosol)
   Genes: nifS [WP_015908136_1]

75. ISC [2Fe-2S] regeneration
   [2Fe-1S] desulfurated iron-sulfur cluster + IscS with bound sulfur + IscU scaffold protein => 4 H+ + IscS sulfur acceptor protein + IscU with bound [2Fe-2S] cluster  (cytosol)
   Genes: nifU [WP_013402945_1] and nifS [WP_015908136_1]

76. ISC [2Fe-2S] Synthesis II
   FADH2 + 2 Fe2+ + 2 IscS with bound sulfur + IscU with bound [2Fe-2S] cluster => FAD + 6 H+ + 2 IscS sulfur acceptor protein + IscU with two bound [2Fe-2S] clusters  (cytosol)
   Genes: nifU [WP_013402945_1] and nifS [WP_015908136_1]

77. ISC [4Fe-4S] Reduction
   FADH2 + 2 H+ + IscU with two bound [2Fe-2S] clusters => FAD + IscU with bound [4Fe-4S] cluster  (cytosol)
   Genes: nifU [WP_013402945_1] or (nifU [WP_013402945_1] and nifS [WP_015908136_1])

78. ISC [4Fe-4S] Transfer
   4 H+ + IscU with bound [4Fe-4S] cluster => [4Fe-4S] iron-sulfur cluster + IscU scaffold protein  (cytosol)
   Genes: nifU [WP_013402945_1] and nifS [WP_015908136_1]

79. Lipoate synthase
   [4Fe-4S] iron-sulfur cluster + 2 S-Adenosyl-L-methionine + H+ + NAD+ + Octanoate (protein bound) => [2Fe-2S] iron-sulfur cluster + 2 5'-Deoxyadenosine + 2 Fe2+ + Lipoate (protein bound) + 2 L-Methionine + NADH  (cytosol)
   Genes: lipA [WP_015907258_1]

80. Biotin synthase
   [2Fe-2S] iron-sulfur cluster + S-Adenosyl-L-methionine + Dethiobiotin => [2Fe-1S] desulfurated iron-sulfur cluster + Biotin + 5'-Deoxyadenosine + H+ + L-Methionine  (cytosol)
   Genes: bioB [WP_015908859_1]

81. ISC [2Fe-2S] Transfer
   4 H+ + IscU with bound [2Fe-2S] cluster => [2Fe-2S] iron-sulfur cluster + IscU scaffold protein  (cytosol)
   Genes: nifU [WP_013402945_1] and nifS [WP_015908136_1]

82. Molybdopterin adenylyltransferase, EC 2.7.7.75
   ATP + H+ + Molybdopterin => Adenylated molybdopterin + Diphosphate  (cytosol)
   Genes: ATHE_RS04160 [WP_015907374_1]

83. Bis-molybdenum cofactor synthase
   Molybdenum cofactor + Adenylated molybdopterin => AMP + Bis-molybdenum cofactor + Cu2+  (cytosol)
   Genes: ATHE_RS04140 [WP_015907370_1]

84. Bis-molybdopterin guanine dinucleotide synthase (single GDP)
   Bis-molybdenum cofactor + GTP + H+ => Bis-molybdopterin mono-guanine dinucleotide + Diphosphate  (cytosol)
   Genes: ATHE_RS06075 [WP_015907708_1]

85. Bis-molybdopterin guanine dinucleotide synthase
   Bis-molybdopterin mono-guanine dinucleotide + GTP + H+ => Bis-molybdopterin guanine dinucleotide + Diphosphate  (cytosol)
   Genes: ATHE_RS06075 [WP_015907708_1]

86. Molybdenum cofactor synthase
   2 H+ + Molybdate + Adenylated molybdopterin => AMP + Cu2+ + H2O + Molybdenum cofactor  (cytosol)
   Genes: ATHE_RS04140 [WP_015907370_1]

87. 3,4-Dihydroxy-2-butanone-4-phosphate synthase, EC 4.1.99.12
   D-Ribulose 5-phosphate => 3,4-dihydroxy-2-butanone 4-phosphate + Formate + H+  (cytosol)
   Genes: ribB [WP_015907142_1]

88. Erythrose 4-phosphate dehydrogenase, EC 1.2.1.72
   D-Erythrose 4-phosphate + H2O + NAD+ <=> 4-Phospho-D-erythronate + 2 H+ + NADH  (cytosol)
   Genes: gap [WP_015907872_1]

89. Erythronate 4-phosphate (4per) dehydrogenase, EC 1.1.1.290
   4-Phospho-D-erythronate + NAD+ <=> H+ + NADH + 2-Oxo-3-hydroxy-4-phosphobutanoate  (cytosol)

90. GDP diphosphokinase, EC 2.7.6.5
   ATP + GDP => AMP + H+ + Guanosine 3',5'-bis(diphosphate)  (cytosol)
   Genes: WP_041727173.1

91. Guanosine-3',5'-bis(diphosphate) 3'-diphosphatase, EC 3.1.7.2
   H2O + Guanosine 3',5'-bis(diphosphate) => GDP + Diphosphate  (cytosol)

92. GTP cyclohydrolase I, EC 3.5.4.16
   GTP + H2O => 2-Amino-4-hydroxy-6-(erythro-1,2,3-trihydroxypropyl)dihydropteridine triphosphate + Formate + H+  (cytosol)
   Genes: queF [WP_013291477_1] or folE2 [WP_015907036_1]

93. GTP diphosphokinase, EC 2.7.6.5
   ATP + GTP => AMP + Guanosine 3'-diphosphate 5'-triphosphate + H+  (cytosol)
   Genes: WP_041727173.1

94. Guanosine 3'-diphosphate 5'-triphosphate 3'-diphosphatase, EC 3.1.7.2
   Guanosine 3'-diphosphate 5'-triphosphate + H2O => GTP + Diphosphate  (cytosol)

95. Hydroxymethylpyrimidine kinase (ATP), EC 2.7.1.49
   4-Amino-5-hydroxymethyl-2-methylpyrimidine + ATP => 4-Amino-2-methyl-5-phosphomethylpyrimidine + ADP + H+  (cytosol)
   Genes: thiD [WP_015906980_1]

96. Lipoyl(octanoyl) transferase
   H+ + Octanoyl-ACP (n-C8:0ACP) => Acyl carrier protein + Octanoate (protein bound)  (cytosol)
   Genes: lipB [WP_015907257_1]

97. 3-methyl-2-oxobutanoate hydroxymethyltransferase, EC 2.1.2.11
   3-Methyl-2-oxobutanoate + H2O + 5,10-Methylenetetrahydrofolate => 2-Dehydropantoate + 5,6,7,8-Tetrahydrofolate  (cytosol)
   Genes: panB [WP_015908353_1]

98. 2-dehydropantoate 2-reductase, EC 1.1.1.169
   2-Dehydropantoate + H+ + NADPH => NADP+ + (R)-Pantoate  (cytosol)
   Genes: ilvC [WP_013431057_1]

99. NAD diphosphatase, EC 3.6.1.9
   H2O + NAD+ => AMP + 2 H+ + NMN  (cytosol)
   Genes: ligA [WP_015908051_1]

100. Nicotinamide-nucleotide adenylyltransferase, EC 2.7.7.18
   ATP + H+ + NMN => NAD+ + Diphosphate  (cytosol)

101. NMN nucleosidase, EC 3.2.2.14
   H2O + NMN => H+ + Nicotinamide + Alpha-D-Ribose 5-phosphate  (cytosol)

102. NAD kinase, EC 2.7.1.23
   ATP + NAD+ => ADP + H+ + NADP+  (cytosol)
   Genes: ATHE_RS06655 [WP_015907805_1]

103. Naphthoate synthase, EC 4.1.3.36
   O-Succinylbenzoyl-CoA => CoA + 1,4-Dihydroxy-2-naphthoate  (cytosol)

104. Ribosylnicotinamide kinase, EC 2.7.1.22
   ATP + N Ribosylnicotinamide C11H15N2O5 => ADP + H+ + NMN  (cytosol)

Subsystem: Cofactor and Prosthetic Group Biosynthesis